Protein sumoylation in Chlorella variabilis

Class: Protein modification. Proteins placed by automatic annotation (unreviewed entries).

Other members. Genes: CHLNCDRAFT_52345 (E1ZEN9), CHLNCDRAFT_27175 (E1ZPQ4)
